Trehalose degradation in Brenneria salicis ATCC 15712 = DSM 30166

Class: Glycan degradation. Proteins placed by automatic annotation (unreviewed entries).

Sub-pathway: D-glucose from alpha,alpha-trehalose
Step 1 of 1: alpha,alpha-trehalase (EC 3.2.1.28). Genes: treF (DES54_11444, A0A366I4A3)
  alpha,alpha-trehalose + H2O = alpha-D-glucose + beta-D-glucose [RHEA:32675]
